One subsystem of EMBL GEMs Helcococcus kunzii ATCC 51366, a genome-scale metabolic model of Helcococcus kunzii ATCC 51366: 19 reactions and 21 genes.
The model file names no subsystems; reactions are grouped by the subsystem or pathway that their identifiers have in BiGG, VMH, KEGG or MetaCyc, so a group may be only a fragment of its pathway.

- D-Glycerate 2-phosphate ⇌ H2O + Phosphoenolpyruvate in the cytosol. Enolase (EC 4.2.1.11), encoded by eno [WP_005397992_1].
- ADP + H+ + Phosphoenolpyruvate → ATP + Pyruvate in the cytosol. Pyruvate kinase (EC 2.7.1.40), encoded by pyk [WP_005397458_1].
- L-Lactate + NAD+ ⇌ H+ + NADH + Pyruvate in the cytosol. L-lactate dehydrogenase (EC 1.1.1.27), encoded by HMPREF9709_RS04130 [WP_005398184_1].
- Beta D glucose 6 phosphate ⇌ D-Fructose 6-phosphate in the cytosol. Glucose 6 phosphate isomerase (EC 5.3.1.9), no gene assigned.
- ATP + D-Fructose 6-phosphate → ADP + D-Fructose 1,6-bisphosphate + H+ in the cytosol. Phosphofructokinase (EC 2.7.1.11), encoded by pfkA [WP_005397456_1] or HMPREF9709_RS06450 [WP_005398789_1].
- D-Fructose 1,6-bisphosphate ⇌ Dihydroxyacetone phosphate + Glyceraldehyde 3-phosphate in the cytosol. Fructose-bisphosphate aldolase (EC 4.1.2.13), encoded by fba [WP_005397323_1].
- Dihydroxyacetone phosphate ⇌ Glyceraldehyde 3-phosphate in the cytosol. Triose-phosphate isomerase (EC 5.3.1.1), encoded by HMPREF9709_RS03530 [WP_005397986_1] or tpiA [WP_005397988_1].
- Glyceraldehyde 3-phosphate + NAD+ + Phosphate ⇌ 3-Phospho-D-glyceroyl phosphate + H+ + NADH in the cytosol. Glyceraldehyde-3-phosphate dehydrogenase (EC 1.2.1.59), encoded by gap [WP_005397984_1] or gap [WP_005398187_1].
- 3-Phospho-D-glyceroyl phosphate + H+ + NADPH → Glyceraldehyde 3-phosphate + NADP+ + Phosphate in the cytosol. Glyceraldehyde-3-phosphate dehydrogenase (NAD(P)+) (phosphorylating) (EC 1.2.1.59), encoded by gap [WP_005397984_1].
- 3-Phospho-D-glycerate + ATP ⇌ 3-Phospho-D-glyceroyl phosphate + ADP in the cytosol. Phosphoglycerate kinase (EC 2.7.2.3), encoded by HMPREF9709_RS03530 [WP_005397986_1].
- D-Glucose 6-phosphate ⇌ D-Fructose 6-phosphate in the cytosol. Glucose-6-phosphate isomerase (EC 5.3.1.9), encoded by HMPREF9709_RS01200 [WP_005397145_1].
- D-Glycerate 2-phosphate ⇌ 3-Phospho-D-glycerate in the cytosol. Phosphoglycerate mutase (EC 5.4.2.12), encoded by gpmI [WP_005397990_1] or HMPREF9709_RS05790 [WP_005398655_1] or HMPREF9709_RS07745 [WP_005399054_1].
- D-Glucose 6-phosphate + H2O → D-Glucose + Phosphate in the cytosol. Glucose-6-phosphate phosphatase (EC 3.1.3.9), encoded by HMPREF9709_RS07810 [WP_005399068_1].
- ATP + D-Glucose → ADP + D-Glucose 6-phosphate + H+ in the cytosol. Hexokinase (D-glucose:ATP) (EC 2.7.1.2), encoded by HMPREF9709_RS03260 [WP_005397903_1] or HMPREF9709_RS07365 [WP_005398976_1].
- Glycogen → Branching glycogen in the cytosol. 1,4-alpha-glucan branching enzyme (glycogen -> bglycogen) (EC 2.4.1.18), encoded by glgB [WP_005398036_1].
- Branching glycogen + Phosphate → D-Glucose 1-phosphate in the cytosol. Glycogen phosphorylase (EC 2.4.1.1), encoded by HMPREF9709_RS01665 [WP_005397321_1].
- ATP + D-Glucose 1-phosphate + H+ → ADPglucose + Diphosphate in the cytosol. Glucose-1-phosphate adenylyltransferase (EC 2.7.7.27), encoded by HMPREF9709_RS03675 [WP_005398037_1] or glgD [WP_005398038_1].
- ADPglucose → ADP + Glycogen + H+ in the cytosol. Glycogen synthase (ADPGlc) (EC 2.4.1.21), encoded by glgA [WP_005398039_1].
- Glycogen + Phosphate → D-Glucose 1-phosphate in the cytosol. Glycogen phosphorylase, encoded by HMPREF9709_RS01665 [WP_005397321_1] or glgB [WP_005398036_1].

Subsystem: Glycolysis / Gluconeogenesis